ABC transporters - Plasmodium knowlesi
KEGG pathway pkn02010
Organism: Plasmodium knowlesi (Eukaryotes > Protists > Alveolates > Apicomplexans)
Genes are placed on KEGG's reference pathway by orthology. The organism may not use every step.
Class: Environmental Information Processing > Membrane transport

[Genes]
- PKNH_1309800 (7322584): ABC transporter B family member 7, putative [K05657]
- PKNH_1009900 (7321188): ABC transporter B family member 1, putative [K05658; EC 7.6.2.2]
